A KEGG organism pathway
Organism: Citricoccus sp. SGAir0253 (Prokaryotes > Bacteria > Actinomycetota > Citricoccus)
The steps and any description are KEGG's general ones. This genome's genes are matched to them by orthology.

## Genes
E7744_00055: peptidylprolyl isomerase [K03767; EC 5.2.1.8]

The pathway described above: Viral life cycle - HIV-1 - Citricoccus sp. SGAir0253
KEGG pathway cig03250
Class: Genetic Information Processing > Information processing in viruses
